Pyruvate fermentation in Phytohabitans suffuscus

Class: Fermentation. Proteins placed by automatic annotation (unreviewed entries).

Sub-pathway: formate from pyruvate
Step 1 of 1: formate C-acetyltransferase (EC 2.3.1.54). Genes: Psuf_091560 (A0A6F8Z0R8)
  formate + acetyl-CoA = pyruvate + CoA [RHEA:11844]
